Gluconeogenesis in Neisseria wadsworthii 9715

Class: Carbohydrate biosynthesis. Proteins placed by automatic annotation (unreviewed entries).

Member: pyruvate, water dikinase (EC 2.7.9.2). Genes: ppsA (HMPREF9370_1135, G4CPX5)
  pyruvate + ATP + H2O = phosphoenolpyruvate + AMP + phosphate + 2 H(+) [RHEA:11364]
Member: glucose-6-phosphate isomerase (EC 5.3.1.9). Genes: pgi (HMPREF9370_0515, G4CN56)
  alpha-D-glucose 6-phosphate = beta-D-fructose 6-phosphate [RHEA:11816]
Member: triose-phosphate isomerase (EC 5.3.1.1). Genes: tpiA (HMPREF9370_2223, G4CT13)
  D-glyceraldehyde 3-phosphate = dihydroxyacetone phosphate [RHEA:18585]
